# Biosynthesis of various antibiotics - Corynebacterium falsenii
KEGG pathway cfn00998
Organism: Corynebacterium falsenii (Prokaryotes > Bacteria > Actinomycetota > Corynebacterium)
The steps and any description are KEGG's general ones. This genome's genes are matched to them by orthology.
Class: Metabolism > Biosynthesis of other secondary metabolites

Reactions
- Anthraniloyl-CoA => 2-Methylquinolin-4-ol. Anthraniloyl-CoA + 2 Malonyl-CoA <=> 2-Methylquinolin-4-ol + 3 CO2 + 3 CoA (R12049, EC 2.3.1.-). Catalysed by acyl carrier protein: CFAL_04000.
- O-Phospho-L-serine => N-[(2S)-2-Amino-2-carboxyethyl]-L-glutamate. O-Phospho-L-serine + L-Glutamate <=> N-[(2S)-2-Amino-2-carboxyethyl]-L-glutamate + Orthophosphate (R11705, EC 2.5.1.140). Catalysed by N-(2-amino-2-carboxyethyl)-L-glutamate synthase: CFAL_00275.

Compounds on the reference map, across all species
ATP; Pyruvate; Acetyl-CoA; L-Glutamate; 2-Oxoglutarate; Oxaloacetate; L-Aspartate; FMN; L-Arginine; L-Serine; Phosphoenolpyruvate; L-Ornithine; L-Tyrosine; Malonyl-CoA; D-Fructose 6-phosphate; Nitrite; D-Glucose 6-phosphate; Anthranilate; Isopentenyl diphosphate; 3-Phospho-D-glycerate; Chorismate; Prephenate; D-Erythrose 4-phosphate; Geranylgeranyl diphosphate; L-Aspartate 4-semialdehyde; trans,trans-Farnesyl diphosphate; O-Acetyl-L-serine; O-Phospho-L-serine; 3-(4-Hydroxyphenyl)pyruvate; Puromycin; Pentalenene; Anthraniloyl-CoA; 3-Phosphonopyruvate; Phosphonoacetaldehyde; L-2,3-Diaminopropanoate; N(omega)-Hydroxyarginine; 2-Hydroxyethylphosphonate; (S)-2-Hydroxypropylphosphonate; Fosfomycin; 3'-Keto-3'-deoxy-ATP; 3'-Keto-3'-deoxy-AMP; 3'-Amino-3'-deoxy-AMP; N6,N6,O-Tridemethylpuromycin-5'-phosphate; N-Acetyl-N6,N6,O-tridemethylpuromycin-5'-phosphate; N-Acetyl-N6,O-didemethylpuromycin-5'-phosphate; N-Acetyl-O-demethylpuromycin-5'-phosphate; N-Acetyl-O-demethylpuromycin; N-Acetylpuromycin; Hydroxyurea; Cycloserine; Fumagillin; Aurachin D; 3-Amino-4-hydroxybenzoate; Kanosamine; Kanosamine 6-phosphate; Terpentetriene; Terpentedienyl diphosphate; Pentalen-13-al; Pentalenolactone F; Pentalenolactone D; 1-Deoxy-11-oxopentalenate; Neopentalenolactone D; 1-Deoxy-11beta-hydroxypentalenate; 1-Deoxypentalenate; Pentalenate; Pentalenolactone; O-Ureido-L-serine; O-Ureido-D-serine; 3-Dehydro-D-glucose 6-phosphate; L-Dihydroanticapsin; L-Anticapsin; Bacilysin; 3-[(4R)-4-Hydroxycyclohexa-1,5-dien-1-yl]-2-oxopropanoate; N3-Fumaroyl-L-2,3-diaminopropanoate; Dapdiamide A; Dapdiamide B; Dapdiamide C; 3-{[(2E)-4-Amino-4-oxobut-2-enoyl]amino}-L-alanine; 3-[(1E,4R)-4-Hydroxycyclohex-2-en-1-ylidene]-2-oxopropanoate; (3E)-3-[(1R,5R,6S)-5-Hydroxy-7-oxabicyclo[4.1.0]heptan-2-ylidene]-2-oxopropanoate; 3-[(1R,2S,5R,6S)-5-Hydroxy-7-oxabicyclo[4.1.0]heptan-2-yl]-2-oxopropanoate; Terpentecin; Aurachin B; 4-Hydroxy-2-methyl-3-oxo-4-[(2E,6E)-farnesyl]-3,4-dihydroquinoline 1-oxide; Aurachin C; N-[(2S)-2-Amino-2-carboxyethyl]-L-glutamate; 8-Amino-8-demethylriboflavin; Roseoflavin; 8-Demethyl-8-(methylamino)riboflavin; 8-Demethyl-8-formylriboflavin 5'-phosphate; 8-Carboxy-8-demethylriboflavin 5'-phosphate; 8-Amino-8-demethylriboflavin 5'-phosphate; 2-Methylquinolin-4-ol; Aurachin B epoxide; Aurachin A; Cytidine 5'-{[hydroxy(2-hydroxyethyl)phosphonoyl]phosphate}; Cytidine 5'-({hydroxy[(S)-2-hydroxypropyl]phosphonoyl}phosphate); (2S)-2-Nitrobutanedioate; Cremeomycin; 3-Amino-2-hydroxy-4-methoxybenzoate; 3-Amino-2,4-dihydroxybenzoate; (+)-exo-beta-Bergamotene; Fumagillol; 5-Dehydrofumagillol; 5-Dehydro-6-demethoxyfumagillol; 5-Dehydro-6-demethoxy-6-hydroxyfumagillol; Prefumagillin; Dodecapentaenoyl-[acyl-carrier protein]

Related pathways
- Glycolysis / Gluconeogenesis; Citrate cycle (TCA cycle); Pentose phosphate pathway; Arginine biosynthesis; Alanine, aspartate and glutamate metabolism; Glycine, serine and threonine metabolism; Phenylalanine, tyrosine and tryptophan biosynthesis; Terpenoid backbone biosynthesis
